A KEGG organism pathway
Organism: Solilutibacter oculi (Prokaryotes > Bacteria > other Gammaproteobacteria > Solilutibacter)
The steps and any description are KEGG's general ones. This genome's genes are matched to them by orthology.
Only part of this genome's gene assignments is listed here.

## Genes
  DCD74_02950: ribonuclease III [K03685; EC 3.1.26.3]

The pathway described above: Ribosome biogenesis in eukaryotes - Solilutibacter oculi
KEGG pathway lue03008
Class: Genetic Information Processing > Translation

Ribosomes are the cellular factories responsible for making proteins. In eukaryotes, ribosome biogenesis involves the production and correct assembly of four rRNAs and about 80 ribosomal proteins. It requires hundreds of factors not present in the mature particle. In the absence of these proteins, ribosome biogenesis is stalled and cell growth is terminated even under optimal growth conditions. The primary pre-rRNA transcript is assembled into the 90S pre-ribosome, which contains both 40S and 60S assembly factors. Within this complex, the pre-rRNA is cleaved. pre-60S ribosomes are subjected to several sequential processing steps in the nucleoplasm involving numerous assembly intermediates before it is exported to the cytoplasm and matured into the 60S ribosomal subunit. The pre-40S ribosome is matured to the small ribosomal subunit in the cytoplasm by cleavage.
